Energy Metabolism in Caldanaerobius fijiensis DSM 17918
Subsystem of EMBL GEMs Caldanaerobius fijiensis DSM 17918, a genome-scale metabolic model of Caldanaerobius fijiensis DSM 17918. It holds 6 reactions and 6 genes.
The model file names no subsystems; reactions are grouped by the subsystem or pathway that their identifiers have in BiGG, VMH, KEGG or MetaCyc, so a group may be only a fragment of its pathway.

- 2 Fe3+ [extracellular space] + Ubiquinol [cytosol] => 2 Fe2+ [extracellular space] + 2 H+ [extracellular space] + Ubiquinone [cytosol]. Quinon:iron(III) oxidoreductase, no gene assigned.
- 3 H+ [cytosol] + Nicotinamide adenine dinucleotide - reduced [cytosol] + Ubiquinone [cytosol] => Nicotinamide adenine dinucleotide [cytosol] + 2 H+ [extracellular space] + Ubiquinol [cytosol]. NADH dehydrogenase, encoded by WP_073342040.1 or WP_073342042.1 or WP_073342047.1.
- 3 H+ + Nicotinamide adenine dinucleotide - reduced + Ferredoxin (reduced form 4:2) => 2 H2 + Nicotinamide adenine dinucleotide + Ferredoxin (oxidized form 4:2) in the cytosol. Ferredoxin NADH linked hydrogenase, encoded by WP_073342040.1 and WP_073342042.1 and WP_073342047.1.
- 2 H2 + Nicotinamide adenine dinucleotide phosphate + Ferredoxin (oxidized form 4:2) <=> 3 H+ + Nicotinamide adenine dinucleotide phosphate - reduced + Ferredoxin (reduced form 4:2) in the cytosol. Ferredoxin NADPH linked hydrogenase, encoded by WP_073342040.1 and WP_073342042.1 and WP_073342047.1.
- Nicotinamide adenine dinucleotide - reduced + 2 Rubredoxin oxidized => H+ + Nicotinamide adenine dinucleotide + 2 Rubredoxin reduced in the cytosol. Rubredoxin oxidoreductase, encoded by WP_073341248.1 and WP_073344696.1.
- 4 H+ + O2 + 4 Rubredoxin reduced => 2 H2O + 4 Rubredoxin oxidized in the cytosol. Rubredoxin oxygen reductase, encoded by WP_073344696.1 and WP_073344701.1.

Genes: WP_073342040.1, WP_073342042.1, WP_073342047.1, WP_073341248.1, WP_073344696.1, WP_073344701.1